Fructose and mannose metabolism - Ignicoccus islandicus
KEGG pathway iis00051
Organism: Ignicoccus islandicus (Prokaryotes > Archaea > Thermoproteota > Ignicoccus)
Projected from a reference pathway through KEGG orthologs, so not all of it need apply to this organism.
Class: Metabolism > Carbohydrate metabolism

## GDP-Man biosynthesis, Man => GDP-Man (module M01015, partly present)
(1) D-Mannose => D-Mannose 6-phosphate. Reaction R01326. No gene is listed for this step.
(2) D-Mannose 6-phosphate <=> D-Mannose 1-phosphate (R01818, EC 5.4.2.8). Catalysed by phosphomannomutase / phosphoglucomutase: EYM_01085.
(3) D-Mannose 1-phosphate => GDP-mannose. GTP + D-Mannose 1-phosphate <=> Diphosphate + GDP-mannose (R00885, EC 2.7.7.13). Catalysed by mannose-1-phosphate guanylyltransferase: EYM_06900.

## Further reactions
  D-Fructose 1,6-bisphosphate => D-Fructose 6-phosphate. D-Fructose 1,6-bisphosphate + H2O <=> D-Fructose 6-phosphate + Orthophosphate (R00762, EC 3.1.3.11). Catalysed by fructose 1,6-bisphosphate aldolase/phosphatase: EYM_00820.
  D-Fructose 1,6-bisphosphate <=> D-Glyceraldehyde 3-phosphate. D-Fructose 1,6-bisphosphate <=> Glycerone phosphate + D-Glyceraldehyde 3-phosphate (R01068, EC 4.1.2.13). Catalysed by fructose 1,6-bisphosphate aldolase/phosphatase: EYM_00820.
  D-Glyceraldehyde 3-phosphate <=> Glycerone phosphate (R01015, EC 5.3.1.1). Catalysed by triosephosphate isomerase (TIM): EYM_07515.
  D-Fructose 1-phosphate <=> Glycerone phosphate + D-Glyceraldehyde (R02568, EC 4.1.2.13). Catalysed by fructose 1,6-bisphosphate aldolase/phosphatase: EYM_00820.
  L-Fuculose 1-phosphate => (S)-Lactaldehyde + Glycerone phosphate. L-Fuculose 1-phosphate <=> Glycerone phosphate + (S)-Lactaldehyde (R02262, EC 4.1.2.17). Catalysed by L-fuculose-phosphate aldolase: EYM_05450.
